Solute transport > carrier-mediated transport > APC superfamily > NCS-1 family > nucleobase cation transporter (PLUTO)
Brachypodium distachyon, MapMan bin assignment (PLAZA 5.0)

Identifier: 24.2.3.2.1
Parent bin: Solute transport > carrier-mediated transport > APC superfamily > NCS-1 family

Genes assigned to this bin (2):
- LOC100834718 (purine-uracil permease NCS1)
- LOC100837265 (purine-uracil permease NCS1)
